MapMan bin: Protein modification > glycosylation > N-linked glycosylation > dolichol-phosphate-linked oligosaccharide precursor assembly > alpha-1,3-glucosyltransferase (ALG6)
Species: Eragrostis curvula
Database: MapMan bin assignment (PLAZA 5.0)
Identifier: 18.1.1.4.9
Parent bin: Protein modification > glycosylation > N-linked glycosylation > dolichol-phosphate-linked oligosaccharide precursor assembly

Genes assigned to this bin (1):
- EJB05_06787
